Isoprenoid biosynthesis, mevalonate branch in Chlamydomonas reinhardtii

Organism: Chlamydomonas reinhardtii. PlantSEED functional roles with their genes and reactions; genes were assigned by protein similarity to curated Arabidopsis enzymes.

Acetyl-CoA acetyltransferase (EC 2.3.1.9)
  genes: Cre17.g723650.t1.2, Cre02.g146050.t1.2
  2 Acetyl-CoA <=> CoA + Acetoacetyl-CoA
Hydroxymethylglutaryl-CoA synthase (EC 2.3.3.10)
  genes: Cre16.g678850.t1.1
  H2O + Acetyl-CoA + Acetoacetyl-CoA => CoA + H+ + HMG-CoA
Isopentenyl-diphosphate delta-isomerase (EC 5.3.3.2)
  genes: Cre11.g467544.t1.1
  Isopentenyldiphosphate <=> DMAPP

Class: Cofactors

MetaCyc pathways covered: mevalonate pathway I